Citric Acid Cycle in Arcobacter thereius LMG 24486
Subsystem of EMBL GEMs Arcobacter thereius LMG 24486, a genome-scale metabolic model of Arcobacter thereius LMG 24486. It holds 8 reactions and 5 genes.
The model file names no subsystems; reactions are grouped by the subsystem or pathway that their identifiers have in BiGG, VMH, KEGG or MetaCyc, so a group may be only a fragment of its pathway.

reaction | equation | compartment | EC | gene rule | PMID
Fumarase | Fumarate + H2O ⇌ L-Malate | cytosol | 4.2.1.2 | WP_066183196.1 | -
Malate dehydrogenase | L-Malate + NAD+ ⇌ H+ + NADH + Oxaloacetate | cytosol | 1.1.1.37 | WP_083190954.1 | -
Citrate synthase | Acetyl-CoA + H2O + Oxaloacetate → Citrate + CoA + H+ | cytosol | 2.3.3.3 | WP_066180935.1 | -
Aconitase | Citrate ⇌ Isocitrate | cytosol | 4.2.1.3 | WP_066390365.1 | -
Aconitase (half-reaction B, Isocitrate hydro-lyase) | Cis-Aconitate + H2O ⇌ Isocitrate | cytosol | 4.2.1.3 | WP_066390365.1 | -
Isocitrate dehydrogenase (NADP) | Isocitrate + NADP+ ⇌ 2-Oxoglutarate + CO2 + NADPH | cytosol | 1.1.1.42 | WP_066184322.1 | -
Aconitase (half-reaction A, Citrate hydro-lyase) | Citrate ⇌ Cis-Aconitate + H2O | cytosol | 4.2.1.3 | WP_066390365.1 | -
Succinyl-CoA synthetase (ADP-forming) | ATP + CoA + Succinate ⇌ ADP + Phosphate + Succinyl-CoA | cytosol | 6.2.1.5 | - | -